7,8-dihydroneopterin triphosphate biosynthesis in Frischella perrara

Class: Cofactor biosynthesis. Proteins placed by automatic annotation (unreviewed entries).

Sub-pathway: 7,8-dihydroneopterin triphosphate from GTP
Step 1 of 1: GTP cyclohydrolase I (EC 3.5.4.16). Genes: folE (FPB0191_00630, A0A0A7S5E0)
  GTP + H2O = 7,8-dihydroneopterin 3'-triphosphate + formate + H(+) [RHEA:17473]
